Organism: Parvibaculum lavamentivorans DS-1, genome GCF_000017565.1 (Alphaproteobacteria); 17 of 20 orthologous groups of one pathway present.

- PurF, Glutamine phosphoribosylpyrophosphate amidotransferase (COG0034; EC 2.4.2.14): PLAV_RS17705 (WP_245545287.1, 478 aa)
  5-phospho-beta-D-ribosylamine + L-glutamate + diphosphate = 5-phospho-alpha-D-ribose 1-diphosphate + L-glutamine + H2O
- PurD, Phosphoribosylamine-glycine ligase (COG0151; EC 6.3.4.13): PLAV_RS03155 (WP_011995533.1, 427 aa)
  5-phospho-beta-D-ribosylamine + glycine + ATP = N(1)-(5-phospho-beta-D-ribosyl)glycinamide + ADP + phosphate + H(+)
- PurN, Folate-dependent phosphoribosylglycinamide formyltransferase (COG0299; EC 2.1.2.2): PLAV_RS16935 (WP_012112267.1, 214 aa)
  N(1)-(5-phospho-beta-D-ribosyl)glycinamide + (6R)-10-formyltetrahydrofolate = N(2)-formyl-N(1)-(5-phospho-beta-D-ribosyl)glycinamide + (6S)-5,6,7,8-tetrahydrofolate + H(+)
- PurT, Formate-dependent phosphoribosylglycinamide formyltransferase (COG0027; EC 2.1.2.-): PLAV_RS12530 (WP_012111394.1, 401 aa)
- PurL1, Phosphoribosylformylglycinamidine (FGAM) synthase, synthetase domain (COG0046; EC 6.3.5.3): PLAV_RS13100 (WP_041536719.1, 738 aa)
  N(2)-formyl-N(1)-(5-phospho-beta-D-ribosyl)glycinamide + L-glutamine + ATP + H2O = 2-formamido-N(1)-(5-O-phospho-beta-D-ribosyl)acetamidine + L-glutamate + ADP + phosphate + H(+)
- PurL2, Phosphoribosylformylglycinamidine (FGAM) synthase, glutamine amidotransferase domain (COG0047; EC 6.3.5.3): PLAV_RS13105 (WP_012111507.1, 222 aa)
  N(2)-formyl-N(1)-(5-phospho-beta-D-ribosyl)glycinamide + L-glutamine + ATP + H2O = 2-formamido-N(1)-(5-O-phospho-beta-D-ribosyl)acetamidine + L-glutamate + ADP + phosphate + H(+)
- PurS, Phosphoribosylformylglycinamidine (FGAM) synthase, PurS subunit (COG1828; EC 6.3.5.3): PLAV_RS13110 (WP_012111508.1, 81 aa)
  N(2)-formyl-N(1)-(5-phospho-beta-D-ribosyl)glycinamide + L-glutamine + ATP + H2O = 2-formamido-N(1)-(5-O-phospho-beta-D-ribosyl)acetamidine + L-glutamate + ADP + phosphate + H(+)
- PurM, Phosphoribosylaminoimidazole (AIR) synthetase (COG0150; EC 6.3.3.1): PLAV_RS16930 (WP_012112266.1, 363 aa)
  2-formamido-N(1)-(5-O-phospho-beta-D-ribosyl)acetamidine + ATP = 5-amino-1-(5-phospho-beta-D-ribosyl)imidazole + ADP + phosphate + H(+)
- PurK, Phosphoribosylaminoimidazole carboxylase (NCAIR synthetase) (COG0026; EC 6.3.4.18): PLAV_RS10485 (WP_012110989.1, 369 aa)
  5-amino-1-(5-phospho-beta-D-ribosyl)imidazole + hydrogencarbonate + ATP = 5-carboxyamino-1-(5-phospho-D-ribosyl)imidazole + ADP + phosphate + 2 H(+)
- PurE, Phosphoribosylcarboxyaminoimidazole (NCAIR) mutase (COG0041; EC 5.4.99.18): PLAV_RS10490 (WP_041536616.1, 153 aa)
  5-carboxyamino-1-(5-phospho-D-ribosyl)imidazole + H(+) = 5-amino-1-(5-phospho-D-ribosyl)imidazole-4-carboxylate
- PurC, Phosphoribosylaminoimidazole-succinocarboxamide (SAICAR) synthase (COG0152; EC 6.3.2.6): PLAV_RS13115 (WP_012111509.1, 253 aa)
  5-amino-1-(5-phospho-D-ribosyl)imidazole-4-carboxylate + L-aspartate + ATP = (2S)-2-[5-amino-1-(5-phospho-beta-D-ribosyl)imidazole-4-carboxamido]succinate + ADP + phosphate + 2 H(+)
- PurB, Adenylosuccinate lyase (COG0015; EC 4.3.2.2): PLAV_RS13155 (WP_012111517.1, 445 aa)
  (1) N(6)-(1,2-dicarboxyethyl)-AMP = fumarate + AMP. (2) (2S)-2-[5-amino-1-(5-phospho-beta-D-ribosyl)imidazole-4-carboxamido]succinate = 5-amino-1-(5-phospho-beta-D-ribosyl)imidazole-4-carboxamide + fumarate
- PurH, Phosphoribosylaminoimidazolecarboxamide formyltransferase (AICAR transformylase) (COG0138; EC 2.1.2.3): PLAV_RS06700 (WP_012110213.1, 537 aa)
  (6R)-10-formyltetrahydrofolate + 5-amino-1-(5-phospho-beta-D-ribosyl)imidazole-4-carboxamide = 5-formamido-1-(5-phospho-D-ribosyl)imidazole-4-carboxamide + (6S)-5,6,7,8-tetrahydrofolate
- PurA, Adenylosuccinate synthase (COG0104; EC 6.3.4.4): PLAV_RS10855 (WP_012111063.1, 430 aa)
  IMP + L-aspartate + GTP = N(6)-(1,2-dicarboxyethyl)-AMP + GDP + phosphate + 2 H(+)
- GuaB, IMP dehydrogenase/GMP reductase (COG0516; EC 1.1.1.205): PLAV_RS05955 (WP_012110054.1, 486 aa)
  IMP + NAD(+) + H2O = XMP + NADH + H(+)
- GuaA1, GMP synthase, glutamine amidotransferase domain (COG0518; EC 6.3.5.2): PLAV_RS05970 (WP_012110057.1, 526 aa), PLAV_RS18675 (WP_011995416.1, 246 aa)
  XMP + L-glutamine + ATP + H2O = GMP + L-glutamate + AMP + diphosphate + 2 H(+)
- GuaA2, GMP synthase, PP-ATPase domain/subunit (COG0519; EC 6.3.5.2): PLAV_RS05970 (WP_012110057.1, 526 aa)
  XMP + L-glutamine + ATP + H2O = GMP + L-glutamate + AMP + diphosphate + 2 H(+)
Not found in this genome: PurU (COG0788), PurP (COG1759), PurO (COG3363)

Pathway or system: Purine biosynthesis.
